Hydrogen sulfide biosynthesis in Massilia aurea

Class: Sulfur metabolism. Proteins placed by automatic annotation (unreviewed entries).

Sub-pathway: sulfite from sulfate
Step 2 of 3: adenylyl-sulfate kinase (EC 2.7.1.25). Genes: cysC (NM04_08145, A0A422QMN9), cysC (HD842_003608, A0A7W9X2X2)
  adenosine 5'-phosphosulfate + ATP = 3'-phosphoadenylyl sulfate + ADP + H(+) [RHEA:24152]
